# Vesicle trafficking > endocytic trafficking > ESCRT-mediated sorting > VPS4-VTA1 ESCRT-disassembly complex > ATPase component VPS4/SKD1

Organism: Gossypium hirsutum
Source: MapMan bin assignment (PLAZA 5.0)

Genes assigned to this bin (8):
Gohir.D05G084800, Gohir.D08G015000, Gohir.A08G004700, Gohir.A05G081900, Gohir.D07G113100, Gohir.D09G094700, Gohir.A09G094800, Gohir.A07G109300

Identifier: 22.4.1.4.1
Parent bin: Vesicle trafficking > endocytic trafficking > ESCRT-mediated sorting > VPS4-VTA1 ESCRT-disassembly complex
